Organism: Empedobacter falsenii. Proteins placed by automatic annotation (unreviewed entries).

Sub-pathway: 5-aminolevulinate from L-glutamyl-tRNA(Glu)
Step 1 of 2: glutamyl-tRNA reductase (EC 1.2.1.70). Genes: hemA (FH779_12725, A0A7H9DUM2)
  (S)-4-amino-5-oxopentanoate + tRNA(Glu) + NADP(+) = L-glutamyl-tRNA(Glu) + NADPH + H(+) [RHEA:12344]
Step 2 of 2: glutamate-1-semialdehyde 2,1-aminomutase (EC 5.4.3.8). Genes: hemL (FH779_09145, A0A7H9DSP7)
  (S)-4-amino-5-oxopentanoate = 5-aminolevulinate [RHEA:14265]

Sub-pathway: coproporphyrinogen-III from 5-aminolevulinate
Step 1 of 4: porphobilinogen synthase (EC 4.2.1.24). Genes: hemB (FH779_08795, A0A376G8F4)
  2 5-aminolevulinate = porphobilinogen + 2 H2O + H(+) [RHEA:24064]
Step 4 of 4: uroporphyrinogen decarboxylase (EC 4.1.1.37). Genes: hemE (FH779_12710, A0A7H9DUM8)
  uroporphyrinogen III + 4 H(+) = coproporphyrinogen III + 4 CO2 [RHEA:19865]

Sub-pathway: protoporphyrinogen-IX from coproporphyrinogen-III (AdoMet route)
Step 1 of 1: coproporphyrinogen dehydrogenase (EC 1.3.98.3). Genes: hemN (FH779_13520, A0A7H9DWI6)
  coproporphyrinogen III + 2 S-adenosyl-L-methionine = protoporphyrinogen IX + 2 5'-deoxyadenosine + 2 L-methionine + 2 CO2 [RHEA:15425]

Sub-pathway: protoporphyrin-IX from protoporphyrinogen-IX
Step 1 of 1. Genes: FH779_02435 (A0A7H9DPT4)
  protoporphyrinogen IX + 3 A = protoporphyrin IX + 3 AH2 [RHEA:62000]

Pathway: protoporphyrin-IX biosynthesis (porphyrin-containing compound metabolism) in Empedobacter falsenii.
